Organism: Candidatus Steffania adelgidicola, genome GCF_020541225.1 (Gammaproteobacteria); 2 of 3 orthologous groups of one pathway present.

- ThrB, Homoserine kinase (COG0083; EC 2.7.1.39): GFK82_RS03695 (WP_226811304.1, 310 aa)
- ThrC, Threonine synthase (COG0498; EC 4.2.3.1): GFK82_RS03690 (WP_226810873.1, 429 aa)
Not found in this genome: SrkA (COG2334)

Pathway or system: Threonine biosynthesis.
